Organism: Pseudolabrys sp. FHR47, genome GCF_005153485.1 (Alphaproteobacteria); 1 of 27 orthologous groups of one pathway present.

- PilF, Type IV pilus assembly pilotin PilF, contains TPR repeats (COG3063): E8Q40_RS07630 (WP_168197766.1, 2142 aa), E8Q40_RS14195 (WP_137045165.1, 756 aa)
Not found in this genome: EpsS (COG6003), FimT (COG4970), GspC (COG3031), GspD (COG1450), GspE (COG2804), GspF (COG1459), GspL (COG4972), GspM (COG3166), GspN (COG6001), GspO (COG1989), GspO (COG2165), GspS (COG6002), ComE (COG4796), PulJ (COG4795), PilO (COG3167), FimV (COG3170), PilA (COG4969), PilE (COG4968), PilJ (COG6004), PilT (COG2805), PilV (COG4967), PilW (COG4966), PilX (COG4726), PilY1 (COG3419), PilX2 (COG6006), PilY2 (COG6005)

Pathway or system: Type II secretion/Type IV pili.
